Pathway: Streptomycin biosynthesis - Candidatus Methanoplasma termitum
KEGG pathway mear00521
Organism: Candidatus Methanoplasma termitum (Prokaryotes > Archaea > Thermoplasmatota > Methanoplasma)
Derived from the reference map by orthology, which does not show that the pathway is active here.
Class: Metabolism > Biosynthesis of other secondary metabolites

Streptomycin is an aminocyclitol-aminoglycoside antibiotic produced by Streptomyces griseus. Streptomycin consists of aminocyclitol (streptidine), 6-deoxyhexose (streptose), and N-methyl-L-glucosamine moieties, which are formed by independent biosynthetic pathways. All of the moieties are derived from D-glucose. The streptidine moiety is synthesized via myo-inositol, which is then oxidized at C-1 and transaminated to give scyllo-inosamine. After phosphorylation, the compound is transamidinated by arginine. The same procedure is repeated at the C-3 position. The streptose moiety is made from D-glucose via a dTDP-glucose pathway. The exact biosynthetic route for the N-methyl-L-glucosamine moiety is unknown, though the biosynthetic gene cluster have been proposed.

Reactions:
- D-Glucose 1-phosphate <=> D-Glucose 6-phosphate (R08639, EC 5.4.2.2). Catalysed by phosphomannomutase / phosphoglucomutase: glmM2 (Mpt1_c11280).
- 1D-myo-Inositol 3-phosphate => myo-Inositol. 1D-myo-Inositol 3-phosphate + H2O <=> myo-Inositol + Orthophosphate (R01187, EC 3.1.3.25). Catalysed by myo-inositol-1(or 4)-monophosphatase: suhB (Mpt1_c11880).
